Galactose metabolism in Actinosynnema pretiosum
Subsystem of ATCC31280 (hongzhonglu/AlphaGEM), a genome-scale metabolic model of Actinosynnema pretiosum. It holds 8 reactions and 9 genes.

1. D-Galactose 6-phosphate ketol-isomerase (rxn02318_c0), EC 5.3.1.26
   6-Phospho-D-galactose ⇌ D-Tagatose 6-phosphate  (cytosol)
   Genes: 42197.4.peg.1913

2. ATP:D-tagatose-6-phosphate 1-phosphotransferase (rxn02314_c0), EC 2.7.1.11, 2.7.1.144, 2.7.1.56
   ATP + D-Tagatose 6-phosphate ⇌ H+ + ADP + D-Tagatose 1,6-biphosphate  (cytosol)
   Genes: (unknown gene and 42197.4.peg.1051) or 42197.4.peg.1389 or 42197.4.peg.1463

3. a-galactosidase (stachyose) (rxn02596_c0), EC 3.2.1.22
   H2O + Stachyose → Galactose + Melitose  (cytosol)
   Genes: 42197.4.peg.6289

4. melibiose galactohydrolase (rxn00817_c0), EC 3.2.1.22
   H2O + Melibiose ⇌ Galactose + D-Glucose  (cytosol)
   Genes: 42197.4.peg.6289

5. Raffinose galactohydrolase (rxn00818_c0), EC 3.2.1.22
   H2O + Melitose → Galactose + Sucrose  (cytosol)
   Genes: 42197.4.peg.6289

6. sucrose glucohydrolase (rxn00575_c0), EC 3.2.1.10, 3.2.1.20, 3.2.1.48
   H2O + Sucrose → D-Glucose + D-Fructose  (cytosol)
   Genes: 42197.4.peg.3109 or (42197.4.peg.4078 or 42197.4.peg.4079)

7. 2 dehydro 3 deoxy D galactonate 6 phosphate D glyceraldehyde 3 phosphate lyase pyruvate forming (rxn00783_c0), EC 4.1.2.21, 4.1.2.55
   2-Dehydro-3-deoxy-D-galactonate 6-phosphate ⇌ Pyruvate + Glyceraldehyde3-phosphate  (cytosol)
   Genes: 42197.4.peg.302

8. rxn03838 (rxn03838_c0), EC 3.2.1.22
   H2O + Manninotriose → Galactose + Melibiose  (cytosol)
   Genes: 42197.4.peg.6289

Genes: 42197.4.peg.1051, 42197.4.peg.1389, 42197.4.peg.1463, 42197.4.peg.3109, 42197.4.peg.4078, 42197.4.peg.4079, 42197.4.peg.1913, 42197.4.peg.6289, 42197.4.peg.302